Pathway: Atrazine degradation - Mycolicibacterium vaccae
KEGG pathway mvq00791
Organism: Mycolicibacterium vaccae (Prokaryotes > Bacteria > Actinomycetota > Mycolicibacterium)
The steps and any description are KEGG's general ones. This genome's genes are matched to them by orthology.
Class: Metabolism > Xenobiotics biodegradation and metabolism

Reactions:
* Urea => CO2. Urea + H2O <=> CO2 + 2 Ammonia (R00131, EC 3.5.1.5). Catalysed by urease subunit alpha: ureC1 (MYVA_2993), ureC (MYVA_3242), ureC2 (MYVA_4910); urease subunit beta: MYVA_2992; urease subunit gamma: ureA (MYVA_2991); urease subunit gamma/beta: ureAB1 (MYVA_3243), ureAB2 (MYVA_4909).
* Urea => Urea-1-carboxylate. ATP + Urea + HCO3- <=> ADP + Orthophosphate + Urea-1-carboxylate (R00774, EC 6.3.4.6). Catalysed by urea/guanidine carboxylase: MYVA_0191.
* Urea-1-carboxylate => CO2. Urea-1-carboxylate + H2O <=> 2 CO2 + 2 Ammonia (R00005, EC 3.5.1.54). Catalysed by allophanate hydrolase: atzF (MYVA_0190).
* Urea => HCO3-. Urea + 2 H2O <=> HCO3- + 2 Ammonia (R13420, EC 3.5.1.5). Catalysed by urease subunit alpha: ureC1, ureC, ureC2; urease subunit beta: MYVA_2992; urease subunit gamma: ureA; urease subunit gamma/beta: ureAB1, ureAB2.
* ATP + Guanidine + HCO3- <=> ADP + Orthophosphate + Carboxyguanidine (R13626, EC 6.3.4.26). Catalysed by urea/guanidine carboxylase: MYVA_0191.
